CTP biosynthesis via de novo pathway in Eisenbergiella massiliensis

Class: Pyrimidine metabolism. Proteins placed by automatic annotation (unreviewed entries).

Sub-pathway: UDP from UMP (UMPK route)
Step 1 of 1: UMP kinase (EC 2.7.4.22). Genes: pyrH (DXC51_03790, A0A3E3IAV1)
  UMP + ATP = UDP + ADP [RHEA:24400]

Sub-pathway: CTP from UDP
Step 2 of 2: CTP synthase (glutamine hydrolyzing) (EC 6.3.4.2). Genes: pyrG (DXC51_26205, A0A3E3HW37)
  UTP + L-glutamine + ATP + H2O = CTP + L-glutamate + ADP + phosphate + 2 H(+) [RHEA:26426]
  L-glutamine + H2O = L-glutamate + NH4(+) [RHEA:15889]
  UTP + NH4(+) + ATP = CTP + ADP + phosphate + 2 H(+) [RHEA:16597]
